Porphyrin metabolism - Ruminiclostridium papyrosolvens
KEGG pathway rpay00860
Organism: Ruminiclostridium papyrosolvens (Prokaryotes > Bacteria > Clostridia > Ruminiclostridium)
The steps and any description are KEGG's general ones. This genome's genes are matched to them by orthology.
Class: Metabolism > Metabolism of cofactors and vitamins

Porphyrins are a group of chemical compounds with the backbone ring structure consisting of four linked pyrrole units. Metal complexes of porphyrins, as well as those of corrinoids with the one-carbon shorter ring structure, play important biological roles. They include iron-containing heme, magnesium-containing chlorophyll, nickel-containing coenzyme F430 and cobalt-containing cobamide (such as vitamin B12 coenzyme) as shown in this map.

## Cobalamin biosynthesis, anaerobic, uroporphyrinogen III => sirohydrochlorin => cobyrinate a,c-diamide (module M00924, partly present)
1. Uroporphyrinogen III => Precorrin 2. 2 S-Adenosyl-L-methionine + Uroporphyrinogen III <=> 2 S-Adenosyl-L-homocysteine + Precorrin 2 (R03194, EC 2.1.1.107). Catalysed by uroporphyrinogen III methyltransferase / synthase: cobA (P0092_05500).
2. Precorrin 2 => Sirohydrochlorin. Reaction R03947. No gene is listed for this step.
3. Sirohydrochlorin => Cobalt-sirohydrochlorin. Reaction R05807. No gene is listed for this step.
4. Cobalt-sirohydrochlorin => Cobalt-factor III. Cobalt-sirohydrochlorin + S-Adenosyl-L-methionine <=> Cobalt-factor III + S-Adenosyl-L-homocysteine (R05808, EC 2.1.1.151). Catalysed by precorrin-2/cobalt-factor-2 C20-methyltransferase: cobI (P0092_05465).
5. Cobalt-factor III => Cobalt-precorrin 4. S-Adenosyl-L-methionine + Cobalt-factor III + Reduced acceptor <=> S-Adenosyl-L-homocysteine + Cobalt-precorrin 4 + Acceptor (R11580, EC 2.1.1.272). Catalysed by precorrin-3B C17-methyltransferase / cobalt-factor III methyltransferase: cobJ (P0092_05485).
6. Cobalt-precorrin 4 => Cobalt-precorrin 5A. Cobalt-precorrin 4 + S-Adenosyl-L-methionine <=> Cobalt-precorrin 5A + S-Adenosyl-L-homocysteine (R05810, EC 2.1.1.271). Catalysed by precorrin-4/cobalt-precorrin-4 C11-methyltransferase: cobM (P0092_05470).
7. Cobalt-precorrin 5A => Cobalt-precorrin 5B. Cobalt-precorrin 5A + H2O <=> Cobalt-precorrin 5B + Acetaldehyde (R07772, EC 3.7.1.12). Catalysed by cobalt-precorrin 5A hydrolase: P0092_05475.
8. Cobalt-precorrin 5B => Cobalt-precorrin 6. Cobalt-precorrin 5B + S-Adenosyl-L-methionine <=> Cobalt-precorrin 6 + S-Adenosyl-L-homocysteine (R07773, EC 2.1.1.195). Catalysed by cobalt-precorrin-5B (C1)-methyltransferase: cbiD (P0092_05460).
9. Cobalt-precorrin 6 => Cobalt-dihydro-precorrin 6. Cobalt-precorrin 6 + NADH + H+ <=> Cobalt-dihydro-precorrin 6 + NAD+ (R05812, EC 1.3.1.106). Catalysed by precorrin-6A/cobalt-precorrin-6A reductase: cobK (P0092_05490).
10. Cobalt-dihydro-precorrin 6 => Cobalt-precorrin 7. Cobalt-dihydro-precorrin 6 + S-Adenosyl-L-methionine <=> Cobalt-precorrin 7 + S-Adenosyl-L-homocysteine + CO2 (R07774, EC 2.1.1.196). Catalysed by precorrin-6B C5,15-methyltransferase / cobalt-precorrin-6B C5,C15-methyltransferase: P0092_05520.
11. Cobalt-precorrin 7 => Cobalt-precorrin 8. Cobalt-precorrin 7 + S-Adenosyl-L-methionine <=> Cobalt-precorrin 8 + S-Adenosyl-L-homocysteine (R07775, EC 2.1.1.289). Catalysed by precorrin-6B C5,15-methyltransferase / cobalt-precorrin-6B C5,C15-methyltransferase: P0092_05520.
12. Cobalt-precorrin 8 <=> Cobyrinate (R05814, EC 5.4.99.60). Catalysed by precorrin-8X/cobalt-precorrin-8 methylmutase: P0092_05535.
13. Cobyrinate => Cob(II)yrinate a,c diamide. Cobyrinate + 2 L-Glutamine + 2 ATP + 2 H2O <=> Cob(II)yrinate a,c diamide + 2 L-Glutamate + 2 ADP + 2 Orthophosphate (R05815, EC 6.3.5.11). Catalysed by cobyrinic acid a,c-diamide synthase: P0092_05525.

## Cobalamin biosynthesis, cobyrinate a,c-diamide => cobalamin (module M00122, partly present)
1. Cob(II)yrinate a,c diamide => Adenosyl cobyrinate a,c diamide. 2 ATP + 2 Cob(II)yrinate a,c diamide + [Reduced NADPH---hemoprotein reductase] <=> 2 Triphosphate + 2 Adenosyl cobyrinate a,c diamide + [Oxidized NADPH---hemoprotein reductase] (R12184, EC 2.5.1.17). Catalysed by cob(I)alamin adenosyltransferase: P0092_05830.
2. Adenosyl cobyrinate a,c diamide => Adenosyl cobyrinate hexaamide. Adenosyl cobyrinate a,c diamide + 4 L-Glutamine + 4 ATP + 4 H2O <=> Adenosyl cobyrinate hexaamide + 4 L-Glutamate + 4 Orthophosphate + 4 ADP (R05225, EC 6.3.5.10). Catalysed by adenosylcobyric acid synthase: P0092_05530.
3. Adenosyl cobyrinate hexaamide => Adenosyl cobinamide. ATP + Adenosyl cobyrinate hexaamide + (R)-1-Aminopropan-2-ol <=> ADP + Orthophosphate + Adenosyl cobinamide (R07302, EC 6.3.1.10). Catalysed by adenosylcobinamide-phosphate synthase: cbiB (P0092_05540).
4. Adenosyl cobinamide => Adenosyl cobinamide phosphate. Adenosyl cobinamide + ATP <=> Adenosyl cobinamide phosphate + ADP (R05221, EC 2.7.1.156). Catalysed by adenosylcobinamide kinase / adenosylcobinamide-phosphate guanylyltransferase: cobU (P0092_09995). Alternatively: Adenosyl cobinamide + GTP <=> Adenosyl cobinamide phosphate + GDP (R06558, EC 2.7.1.156). Catalysed by adenosylcobinamide kinase / adenosylcobinamide-phosphate guanylyltransferase: cobU.
  Alternative to steps 3-4: Adenosyl cobyrinate hexaamide => Adenosyl cobinamide phosphate. Adenosyl cobyrinate hexaamide + D-1-Aminopropan-2-ol O-phosphate + ATP <=> Adenosyl cobinamide phosphate + ADP + Orthophosphate (R06529, EC 6.3.1.10). Catalysed by adenosylcobinamide-phosphate synthase: cbiB.
5. Adenosyl cobinamide phosphate => Adenosine-GDP-cobinamide. Adenosyl cobinamide phosphate + GTP <=> Adenosine-GDP-cobinamide + Diphosphate (R05222, EC 2.7.7.62). Catalysed by adenosylcobinamide kinase / adenosylcobinamide-phosphate guanylyltransferase: cobU.
6. New starting compound: Dimethylbenzimidazole => N1-(5-Phospho-alpha-D-ribosyl)-5,6-dimethylbenzimidazole. Nicotinate D-ribonucleotide + Dimethylbenzimidazole <=> Nicotinate + N1-(5-Phospho-alpha-D-ribosyl)-5,6-dimethylbenzimidazole + H+ (R04148, EC 2.4.2.21). Catalysed by nicotinate-nucleotide--dimethylbenzimidazole phosphoribosyltransferase: cobT (P0092_10005).
7. N1-(5-Phospho-alpha-D-ribosyl)-5,6-dimethylbenzimidazole => alpha-Ribazole. Reaction R04594. No gene is listed for this step.
8. Adenosine-GDP-cobinamide + alpha-Ribazole => Cobamide coenzyme. Cobamide coenzyme + GMP <=> Adenosine-GDP-cobinamide + alpha-Ribazole (R05223, EC 2.7.8.26). Catalysed by adenosylcobinamide-GDP ribazoletransferase: cobS (P0092_10000).

## Cobalamin biosynthesis, aerobic, uroporphyrinogen III => precorrin 2 => cobyrinate a,c-diamide (module M00925, partly present)
1. Uroporphyrinogen III => Precorrin 2. Reaction R03194 (cobA), as in step 1 of module M00924.
2. Precorrin 2 => Precorrin 3A. S-Adenosyl-L-methionine + Precorrin 2 <=> S-Adenosyl-L-homocysteine + Precorrin 3A + H+ (R03948, EC 2.1.1.130). Catalysed by precorrin-2/cobalt-factor-2 C20-methyltransferase: cobI.
3. Precorrin 3A => Precorrin 3B. Reaction R05217. No gene is listed for this step.
4. Precorrin 3B => Precorrin 4. S-Adenosyl-L-methionine + Precorrin 3B <=> S-Adenosyl-L-homocysteine + Precorrin 4 (R05180, EC 2.1.1.131). Catalysed by precorrin-3B C17-methyltransferase / cobalt-factor III methyltransferase: cobJ.
5. Precorrin 4 => Precorrin 5. S-Adenosyl-L-methionine + Precorrin 4 <=> S-Adenosyl-L-homocysteine + Precorrin 5 (R05181, EC 2.1.1.133). Catalysed by precorrin-4/cobalt-precorrin-4 C11-methyltransferase: cobM.
6. Precorrin 5 => Precorrin 6X. Reaction R05219. No gene is listed for this step.
7. Precorrin 6X => Precorrin 6Y. Precorrin 6Y + NADP+ <=> Precorrin 6X + NADPH + H+ (R05150, EC 1.3.1.54). Catalysed by precorrin-6A/cobalt-precorrin-6A reductase: cobK.
8. Precorrin 6Y => Precorrin 8X. 2 S-Adenosyl-L-methionine + Precorrin 6Y <=> 2 S-Adenosyl-L-homocysteine + Precorrin 8X + CO2 (R05149, EC 2.1.1.132). Catalysed by precorrin-6B C5,15-methyltransferase / cobalt-precorrin-6B C5,C15-methyltransferase: P0092_05520.
9. Precorrin 8X <=> Hydrogenobyrinate (R05177, EC 5.4.99.61). Catalysed by precorrin-8X/cobalt-precorrin-8 methylmutase: P0092_05535.
10. Hydrogenobyrinate => Hydrogenobyrinate a,c diamide. Hydrogenobyrinate + 2 L-Glutamine + 2 ATP + 2 H2O <=> Hydrogenobyrinate a,c diamide + 2 Orthophosphate + 2 L-Glutamate + 2 ADP (R05224, EC 6.3.5.9). Catalysed by cobyrinic acid a,c-diamide synthase: P0092_05525.
11. Hydrogenobyrinate a,c diamide => Cob(II)yrinate a,c diamide. Reaction R05227. No gene is listed for this step.

## Heme biosynthesis, plants and bacteria, glutamate => heme (module M00121, partly present)
1. L-Glutamate => L-Glutamyl-tRNA(Glu). tRNA(Glu) + L-Glutamate + ATP <=> L-Glutamyl-tRNA(Glu) + Diphosphate + AMP (R05578, EC 6.1.1.17). Catalysed by glutamyl-tRNA synthetase: gltX (P0092_14270).
2. L-Glutamyl-tRNA(Glu) => (S)-4-Amino-5-oxopentanoate. L-Glutamyl-tRNA(Glu) + NADPH + H+ <=> (S)-4-Amino-5-oxopentanoate + tRNA(Glu) + NADP+ (R04109, EC 1.2.1.70). Catalysed by glutamyl-tRNA reductase: hemA (P0092_05480).
3. (S)-4-Amino-5-oxopentanoate => 5-Aminolevulinate. 5-Aminolevulinate <=> (S)-4-Amino-5-oxopentanoate (R02272, EC 5.4.3.8). Catalysed by glutamate-1-semialdehyde 2,1-aminomutase: hemL (P0092_05510), P0092_20245, P0092_20250.
4. 5-Aminolevulinate => Porphobilinogen. 2 5-Aminolevulinate <=> Porphobilinogen + 2 H2O (R00036, EC 4.2.1.24). Catalysed by porphobilinogen synthase: hemB (P0092_05505).
5. Porphobilinogen => Hydroxymethylbilane. 4 Porphobilinogen + H2O <=> Hydroxymethylbilane + 4 Ammonia (R00084, EC 2.5.1.61). Catalysed by hydroxymethylbilane synthase: hemC (P0092_05495).
6. Hydroxymethylbilane => Uroporphyrinogen III. Hydroxymethylbilane <=> Uroporphyrinogen III + H2O (R03165, EC 4.2.1.75). Catalysed by uroporphyrinogen III methyltransferase / synthase: cobA.
7. Uroporphyrinogen III => Coproporphyrinogen III. Reaction R03197. No gene is listed for this step.
8. Coproporphyrinogen III => Protoporphyrinogen IX. Reaction R03220 or R06895. No gene is listed for this step.
9. Protoporphyrinogen IX => Protoporphyrin. Reaction R03222 or R09489 or R12605. No gene is listed for this step.
10. Protoporphyrin => Heme. Reaction R00310. No gene is listed for this step.

## Further reactions
  Cob(I)yrinate a,c diamide => Adenosyl cobyrinate a,c diamide. Cob(I)yrinate a,c diamide + ATP <=> Adenosyl cobyrinate a,c diamide + Triphosphate (R05220, EC 2.5.1.17). Catalysed by cob(I)alamin adenosyltransferase: P0092_05830.
  Cob(I)alamin => Cobamide coenzyme. ATP + Cob(I)alamin <=> Triphosphate + Cobamide coenzyme (R01492, EC 2.5.1.17). Catalysed by cob(I)alamin adenosyltransferase: P0092_05830.
  L-Threonine O-3-phosphate => D-1-Aminopropan-2-ol O-phosphate. L-Threonine O-3-phosphate <=> D-1-Aminopropan-2-ol O-phosphate + CO2 (R06530, EC 4.1.1.81). Catalysed by threonine-phosphate decarboxylase: P0092_05545.
  Cobinamide => Adenosyl cobinamide. ATP + Cobinamide <=> Triphosphate + Adenosyl cobinamide (R07268, EC 2.5.1.17). Catalysed by cob(I)alamin adenosyltransferase: P0092_05830.
